FMN biosynthesis in Streptomyces morookaense

Class: Cofactor biosynthesis. Proteins placed by automatic annotation (unreviewed entries).

Sub-pathway: FMN from riboflavin (ATP route)
Step 1 of 1: riboflavin kinase (EC 2.7.1.26); FAD synthase (EC 2.7.7.2). Genes: HG542_28320 (A0A7Y7B9N3)
  riboflavin + ATP = FMN + ADP + H(+) [RHEA:14357]
  FMN + ATP + H(+) = FAD + diphosphate [RHEA:17237]
